Reactions with no subsystem in Microbacterium laevaniformans
Subsystem of 36807.3 (emmamglass/ProbioticsAndWomensHealth), a genome-scale metabolic model of Microbacterium laevaniformans. It holds 96 reactions and 126 genes.
Identifiers like bsed:DN745_08300 are KEGG genes, often of other species, which seem to stand in for this genome's matching genes.

1. Pled (rxn26310_c), EC 2.7.7.65
   2 GTP <=> 2 PPi + cdiGMP + 2 H+  (cytosol)
   Genes: bsed:DN745_08300 or dba:Dbac_1483 or dma:DMR_24880 or mbu:Mbur_1899 or abs:AZOBR_p130136 or swo:Swol_0600 or fsi:Flexsi_2012 or saci:Sinac_6650 or ccx:COCOR_04267 or tjr:TherJR_1765 or pmob:HG718_05420 or acp:A2cp1_3625 or pcay:FRD00_28285 or slac:SKTS_23530 or din:Selin_2550 or afw:Anae109_2257

2. ATP:adenylylsulfate 3'-phosphotransferase (rxn03372_c), EC 2.7.1.25
   Adenylylselenate + ATP <=> 3'-Phosphoadenylylselenate + ADP + H+  (cytosol)
   Genes: rop:ROP_09870 or brc:BCCGELA001_32535 or cad:Curi_c25190 or trb:HB776_07385 or bbt:BBta_6984

3. CTP:tRNA cytidylyltransferase (rxn16221_c), EC 2.7.7.72
   CTP + tRNA with a 3' cytidine <=> tRNA with a 3' CC + PPi + H+  (cytosol)
   Genes: chu:CHU_2535

4. ATP:tRNA adenylyltransferase (rxn16223_c), EC 2.7.7.72
   tRNA with a 3' CC + ATP <=> tRNA with a 3' CCA end + PPi + H+  (cytosol)
   Genes: chu:CHU_2535

5. dTDPglucose 4-epimerase (rxn32605_c), EC 5.1.3.2
   dTDPglucose <=> dTDP-galactose  (cytosol)
   Genes: mhos:CXR34_03085 or cai:Caci_0994 or ssyi:EKG83_11525 or ssyi:EKG83_15165 or nou:Natoc_0530

6. (3R)-3-hydroxyacyl-CoA hydro-lyase (rxn16544_c), EC 4.2.1.119
   (R)-3-Hydroxyacyl-CoA <=> H2O + trans-2-Enoyl-CoA  (cytosol)
   Genes: htu:Htur_2338

7. GDP-mannose:GlcA-beta-(1->2)-D-Man-alpha-(1->3)-D-Glc-beta-(1->4)-D-Glc-alpha-1-diphospho-ditrans,octacis-undecaprenol 4-beta-mannosyltransferase (rxn16582_c), EC 2.4.1.251
   D-GlcA-beta-(1->2)-D-Man-alpha-(1->3)-D-Glc-beta-(1->4)-D-Glc-alpha-1-diphospho-ditrans,octacis-undecaprenol + GDP-mannose <=> D-Man-beta-(1,4)- GlcA-beta-(1,2)-D-Man-alpha-(1,3)-D-Glc-beta-(1,4)-Glc-alpha-1-diphosphoundecaprenol + GDP  (cytosol)
   Genes: arh:AHiyo8_65360

8. (S)-2-Acetolactate pyruvate-lyase (carboxylating) (rxn34626_c), EC 2.2.1.6
   Pyruvate + 2-Hydroxyethyl-ThPP <=> (2S)-2-hydroxy-2-methyl-3-oxobutanoate + TPP  (cytosol)
   Genes: mhos:CXR34_05940 or mhos:CXR34_14325 or mhos:CXR34_09205 or mhos:CXR34_09200

9. (S)-2-Aceto-2-hydroxybutanoate pyruvate-lyase (carboxylating) (rxn31792_c), EC 2.2.1.6
   2-Oxobutyrate + 2-Hydroxyethyl-ThPP <=> 2-Aceto-2-hydroxybutanoate + TPP  (cytosol)
   Genes: mhos:CXR34_05940 or mhos:CXR34_14325 or mhos:CXR34_09205 or mhos:CXR34_09200

10. 2-Acetolactate pyruvate-lyase (carboxylating) (rxn33391_c), EC 2.2.1.6
   Pyruvate + 2-Hydroxyethyl-ThPP <=> TPP + ALCTT  (cytosol)
   Genes: mhos:CXR34_05940 or mhos:CXR34_14325 or mhos:CXR34_09205 or mhos:CXR34_09200

11. Monocarboxylic acid amide amidohydrolase (rxn06522_c), EC 3.5.1.4
   Monocarboxylic acid amide + H2O <=> NH3 + Carboxylic acid  (cytosol)
   Genes: lagg:B0E33_10030 or mhos:CXR34_02555 or mhos:CXR34_01295 or vei:Veis_0353

12. 2-Acylglycerol Acylhydrolase (rxn00984_c), EC 3.1.1.23
   2-Glyceride + H2O <=> Carboxylic acid + H+ + Glycerol  (cytosol)
   Genes: lcp:LC55x_4674 or dja:HY57_04345

13. cardiolipin synthase (periplasmic, n-C18:0) (rxn08231_c)
   2 Phosphatidylglycerol dioctadecanoyl <=> cardiolipin tetraoctadecanoyl + Glycerol  (cytosol)

14. cardiolipin hydrolase (periplasm, n-C18:0) (rxn08224_c)
   cardiolipin tetraoctadecanoyl + H2O <=> 1,2-dioctadecanoyl-sn-glycerol 3-phosphate + Phosphatidylglycerol dioctadecanoyl  (cytosol)

15. Phospholipase A1 (phosphatidate, n-C18:0) (periplasm) (rxn09128_c), EC 3.1.1.32
   1,2-dioctadecanoyl-sn-glycerol 3-phosphate + H2O <=> ocdca + 2-octadecanoyl-sn-glycerol 3-phosphate + H+  (cytosol)

16. Lysophospholipase L2 (2-acylglycerophosphotidate, n-C18:0) (rxn08822_c), EC 3.1.1.5
   H2O + 2-octadecanoyl-sn-glycerol 3-phosphate <=> 2 H+ + Glycerol-3-phosphate + ocdca  (cytosol)

17. Phosphatidylglycerol synthase (n-C14:0) (rxn09109_c), EC 2.7.8.5
   CDP-1,2-ditetradecanoylglycerol + Glycerol-3-phosphate <=> Phosphatidylglycerophosphate ditetradecanoyl + CMP  (cytosol)

18. Lipid composition (lipid_rxn)
   0.005 Diglucosyl-1,2 dipalmitoylglycerol + 0.005 Diglucosyl-1,2 dimyristoylglycerol + 0.005 Monoglucosyl-1,2 dipalmitoylglycerol + 0.005 Phosphatidylglycerophosphate ditetradecanoyl + 0.005 Phosphatidylglycerophosphate dihexadecanoyl + 0.005 Phosphatidylglycerol dioctadecanoyl + 0.005 Monoglucosyl-1,2 dimyristoylglycerol => Lipid  (cytosol)

19. Biomass Reaction (biomass_GmPos)
   0.4 Protein biosynthesis + 0.15 RNA transcription + 0.05 DNA replication + 0.05 Lipid + 0.2 Cell Wall polymer + 0.2 Cofactor Pool + 20 H2O + 20 ATP => Biomass + 20 ADP + 20 Phosphate  (cytosol)

20. Phosphatidylglycerol synthase (n-C16:0) (rxn09111_c), EC 2.7.8.5
   CDP-1,2-dihexadecanoylglycerol + Glycerol-3-phosphate <=> Phosphatidylglycerophosphate dihexadecanoyl + CMP  (cytosol)

21. Lysophospholipase L2 (2-acylglycerophosphotidate, n-C16:0) (rxn08820_c), EC 3.1.1.5
   H2O + 2-hexadecanoyl-sn-glycerol 3-phosphate <=> 2 H+ + Glycerol-3-phosphate + Palmitate  (cytosol)

22. glycerol-3-phosphate acyltransferase (C14:0) (rxn08547_c), EC 2.3.1.15
   Glycerol-3-phosphate + Myristoyl-ACP <=> 1-tetradecanoyl-sn-glycerol 3-phosphate + ACP  (cytosol)

23. 1-tetradecanoyl-sn-glycerol 3-phosphate O-acyltransferase (n-C14:0) (rxn08084_c), EC 2.3.1.51
   1-tetradecanoyl-sn-glycerol 3-phosphate + H+ + Myristoyl-ACP <=> 1,2-ditetradecanoyl-sn-glycerol 3-phosphate + ACP  (cytosol)

24. diacylglycerol kinase (n-C14:0) (rxn08295_c), EC 2.7.1.107
   ATP + 1,2-Diacyl-sn-glycerol ditetradecanoyl <=> 1,2-ditetradecanoyl-sn-glycerol 3-phosphate + ADP  (cytosol)

25. CDP-diacylglycerol synthetase (n-C14:0) (rxn08307_c), EC 2.7.7.41
   CTP + 1,2-ditetradecanoyl-sn-glycerol 3-phosphate <=> PPi + H+ + CDP-1,2-ditetradecanoylglycerol  (cytosol)

26. Phospholipase A1 (phosphatidate, n-C16:0) (periplasm) (rxn09126_c), EC 3.1.1.32
   1,2-dihexadecanoyl-sn-glycerol 3-phosphate + H2O <=> 2-hexadecanoyl-sn-glycerol 3-phosphate + H+ + Palmitate  (cytosol)

27. 1.3.1.10-RXN (rxn37889_c), EC 1.3.1.104, 1.3.1.39
   Acyl-[acyl-carrier protein] + NADP <=> trans-2,3-Dehydroacyl-[acyl-carrier protein] + NADPH + H+  (cytosol)
   Genes: maur:BOH66_10360

28. NADH:(quinone-acceptor) oxidoreductase (rxn06429_c), EC 1.6.5.2
   Vitamin K + NADH + H+ <=> Reduced Vitamin K + NAD  (cytosol)
   Genes: pact:CA264_10595 or mhos:CXR34_05010 or mhos:CXR34_14385

29. UDP-glucose:ditrans,octacis-undecaprenyl-phosphate glucose phosphotransferase (rxn16485_c), EC 2.7.8.31
   (2Z,6Z,10Z,14Z,18Z,22Z,26Z,30Z,34E,38E)-3,7,11,15,19,23,27,31,35,39,43-undecamethyltetratetraconta-2,6,10,14,18,22,26,30,34,38,42-undecaen-1-yl phosphate + UDP-glucose <=> alpha-D-Glucopyranosyl-diphospho-ditrans,octacis-undecaprenol + UMP  (cytosol)
   Genes: xfr:BER92_06050 or psd:DSC_07625

30. Cyanoglycoside glucohydrolase (rxn32425_c), EC 3.2.1.21
   Cyanoglycoside + H2O <=> Cyanohydrin + D-Glucose  (cytosol)
   Genes: mhos:CXR34_01395 or mhos:CXR34_04630 or lxy:O159_27230 or noa:BKM31_32915 or mfol:DXT68_14260 or now:GBF35_11770

31. Cytochrome C Oxidase (rxn33884_c), EC 1.7.2.1, 1.9.3.1
   4 Cytochrome c2+ + O2 + 4 H+ <=> 4 Cytochrome c3+ + 2 H2O  (cytosol)
   Genes: mhos:CXR34_11600 or mhos:CXR34_11635 or mhos:CXR34_11640 or cqf:GBG65_17490

32. 3'(2'),5'-BISPHOSPHATE-NUCLEOTIDASE-RXN (rxn32810_c), EC 3.1.3.7
   H2O + Adenosine 3-5-bisphosphate => Phosphate + AMP  (cytosol)
   Genes: kst:KSMBR1_2007 or dal:Dalk_2742 or pdh:B9T62_09705 or mhos:CXR34_07505 or brz:CFK38_13830

33. Malate Oxidase (rxn20161_c), EC 1.1.3.3
   O2 + L-Malate => H2O2 + Oxaloacetate  (cytosol)
   Genes: mhos:CXR34_05275

34. Citrate Oxaloacetate-Lyase (Forming Acetate From The Pro-S Carboxymethyl Group Of Citrate) (rxn00265_c), EC 4.1.3.6
   Citrate <=> Acetate + Oxaloacetate  (cytosol)
   Genes: mhos:CXR34_11245

35. O3-Acetyl-L-serine acetate-lyase (adding hydrogen sulfide) (rxn33241_c), EC 2.5.1.47, 2.5.1.49
   H2S2O3 + O-Acetyl-L-serine + trdrd <=> Acetate + H+ + Sulfite + L-Cysteine + trdox  (cytosol)
   Genes: mhos:CXR34_13395 or mhos:CXR34_04975 or pfla:Pflav_073950 or mhos:CXR34_13075 or mhos:CXR34_03280

36. O-Succinylhomoserine (Thiol)-Lyase (rxn32907_c), EC 2.5.1.48
   L-Cysteine + O-Succinyl-L-homoserine => Cystathionine + Succinate + H+  (cytosol)
   Genes: mhos:CXR34_13240

37. protoporphyrinogen oxidase (anaerobic) (rxn09180_c), EC 1.3.3.4
   3 Fumarate + ProtoporphyrinogenIX <=> 3 Succinate + Protoporphyrin  (cytosol)

38. Protein biosynthesis (protein_rxn)
   0.5 L-Alanine + 0.25 L-Arginine + 0.5 L-Asparagine + 0.5 L-Aspartate + 0.05 L-Cysteine + 0.25 L-Glutamine + 0.5 L-Glutamate + 0.5 Glycine + 0.05 L-Histidine + 0.5 L-Isoleucine + 0.5 L-Leucine + 0.5 L-Lysine + 0.25 L-Methionine + 0.5 L-Phenylalanine + 0.25 L-Proline + 0.5 L-Serine + 0.5 L-Threonine + 0.05 L-Tryptophan + 0.25 L-Tyrosine + 0.5 L-Valine + H2O + 20 ATP => Protein biosynthesis + 20 ADP + 20 Phosphate  (cytosol)

39. Acetaldehyde oxime hydro-lyase (rxn02030_c), EC 4.99.1.5
   Aldoxime <=> R-CN + H2O  (cytosol)
   Genes: noh:G5V57_16060

40. R05659 (rxn15544_c)
   2-Inosose => D-2,3-Diketo 4-deoxy-epi-inositol + H2O  (cytosol)
   Genes: ttr:Tter_1521

41. Udp-N-Acetyl-D-Galactosamine:D-Glucuronyl-N-Acetyl-1,3-Beta-D-Galactosaminylproteoglycan Beta-1,4-N-Acetylgalactosaminyltransferase (rxn06741_c), EC 2.4.1.175
   D-Glucuronyl-N-acetyl-1,3-beta-D-galactosaminylproteoglycan + UDP-N-acetyl-D-galactosamine <=> N-Acetyl-beta-D-galactosaminyl-1,4-beta-D-glucuronyl-N-acetyl-1,3- beta-D-galactosaminylproteoglycan + UDP  (cytosol)
   Genes: ifl:C1H71_08995

42. Dolichyl-phosphate-D-mannose:protein O-D-mannosyltransferase (rxn11590_c), EC 2.4.1.109
   Protein serine + Dolichyl phosphate D-mannose <=> O-D-Mannosylprotein + H+ + Dolichyl phosphate  (cytosol)
   Genes: mhos:CXR34_06660

43. Dihydrolipoamide Dehydrogenase (rxn38078_c), EC 1.8.1.4
   NAD + Dihydrolipoamide <=> NADH + H+ + Lipoamide  (cytosol)
   Genes: mhos:CXR34_11890 or nbr:O3I_019205 or pgm:PGRAT_22890 or aqd:D1816_25410 or mhos:CXR34_10440

44. PYRUVATEDECARB-RXN (rxn38276_c), EC 1.2.4.1
   Lipoamide + Pyruvate + H+ => S-Acetyldihydrolipoamide + CO2  (cytosol)
   Genes: mhos:CXR34_01530 or mhos:CXR34_11265 or mhos:CXR34_11270 or mhos:CXR34_10265 or mhos:CXR34_01525

45. 3-Methyl-2-Oxobutanoate:Lipoamide Oxidoreductase(Decarboxylating And Acceptor-2-Methylpropanoylating) (rxn30541_c), EC 1.2.4.4
   3-Methyl-2-oxobutanoate + H+ + Lipoamide => S-(2-Methylpropionyl)-dihydrolipoamide + CO2  (cytosol)
   Genes: phm:PSMK_10410

46. 2-oxoisovalerate dehydrogenase, putative / 3-methyl-2-oxobutanoate dehydrogenase, putative / branched-chain alpha-keto acid dehydrogenase E1 alpha subunit, putative (rxn31250_c), EC 1.2.4.4
   2-Oxo-3-methylvalerate + H+ + Lipoamide <=> S-(2-Methylbutanoyl)-dihydrolipoamide + CO2  (cytosol)
   Genes: phm:PSMK_10410

47. rxn03282 (rxn03282_c), EC 1.1.1.1
   5beta-Cholestane-3alpha,7alpha,26-triol + NAD <=> 3alpha,7alpha-Dihydroxy-5beta-cholestan-26-al + NADH + H+  (cytosol)
   Genes: bde:BDP_1109 or ncl:C5F47_08205 or btk:BT9727_0165 or lca:LSEI_2787 or mts:MTES_1651

48. Udp Glucose Nad 6 Oxidoreductase (rxn31394_c)
   H2O + NAD + UDP-glucose => NADH + 4 H+ + UDPglucuronate  (cytosol)
   Genes: mhos:CXR34_14970

49. Alpha-D-Glucuronate:N-Acetyl-Beta-D-Galactosaminyl-(1->4)-Beta-D-Glucuronosyl-Proteoglycan 3-Beta-Glucuronosyltransferase (rxn07241_c), EC 2.4.1.226
   N-Acetyl-beta-D-galactosaminyl-(1->4)-beta-D- glucuronosylproteoglycan + UDPglucuronate <=> beta-D-Glucuronosyl-(1->3)-N-acetyl-beta-D-galactosaminyl-(1->4)- beta-D-glucuronosylproteoglycan + UDP  (cytosol)
   Genes: ifl:C1H71_08995

50. Nicotinate Nucleotide Pyrophosphate Phosphoribosyltransferase Carboxylating (rxn31437_c)
   H+ + 5 PRPP + 3 Quinolinate => 13 CO + 6 PPi + 3 Nicotinate ribonucleotide  (cytosol)
   Genes: mhos:CXR34_07320

51. 2-dehydro-L-idonate:NADP+ 5-oxidoreductase (rxn15833_c), EC 1.1.1.274
   2-Dehydro-D-galactonate + NADP <=> 2,5-diketo-D-gluconate + NADPH + H+  (cytosol)
   Genes: mhos:CXR34_06655 or mhos:CXR34_03545

52. Se-Adenosylselenohomocysteine hydrolase (rxn03378_c), EC 3.3.1.1
   Se-Adenosylselenohomocysteine + H2O <=> Selenohomocysteine + Adenosine  (cytosol)
   Genes: mhos:CXR34_13670

53. N-Acetylmuramoyl-Ala amidohydrolase (rxn02875_c), EC 3.5.1.28
   N-Acetylmuramoyl-Ala + H2O <=> N-Acetyl-D-muramoate + L-Alanine  (cytosol)
   Genes: dpm:FNV33_04275 or ocb:CV093_18635 or dfg:B0537_14065

54. Purine-Nucleoside:Phosphate Ribosyltransferase (rxn01684_c), EC 2.4.2.1
   Purine + Ribose 1-phosphate => Nebularine + Phosphate  (cytosol)
   Genes: mhos:CXR34_13950

55. Methanol Hydrogen Peroxide Oxidoreductase (rxn31397_c), EC 1.11.1.21, 1.11.1.6, 1.11.1.7
   Methanol + H2O2 => 2 H2O + Formaldehyde  (cytosol)
   Genes: sge:DWG14_01693 or rsa:RSal33209_0845 or svl:Strvi_2526 or mhos:CXR34_13660

56. Histidinol dehydrogenase (rxn28381_c), EC 1.1.1.23
   H2O + 2 NAD + L-Histidinol <=> 2 NADH + 3 H+ + L-Histidine  (cytosol)
   Genes: mhos:CXR34_11675 or bcv:Bcav_2396

57. [enzyme]-S-sulfanylcysteine:tRNA-uridine sulfurtransferase(ATP-hydrolysing) (rxn14132_c), EC 2.8.1.4
   tRNA uridine + C15812 + ATP <=> tRNA containing s2U + C15811 + PPi + AMP  (cytosol)
   Genes: moo:BWL13_01503

58. 2-Methyl-3-oxopropanoate:NAD+ oxidoreductase (CoA-propanoylating) (rxn00671_c), EC 1.2.1.27
   3-Oxo-2-methylpropanoate + NAD + CoA <=> NADH + CO2 + Propionyl-CoA  (cytosol)
   Genes: maur:BOH66_01980 or mhos:CXR34_11905

59. Aconitate Hydratase, Glyoxysome (rxn35518_c), EC 4.2.1.3
   Citrate <=> Isocitrate  (cytosol)
   Genes: mhos:CXR34_10530

60. biotin carboxylase (rxn34708_c), EC 6.3.4.14
   ATP + H2CO3 + Holo-[carboxylase] <=> Carboxybiotin-carboxyl-carrier protein + ADP + Phosphate + H+  (cytosol)
   Genes: mhos:CXR34_13935 or mhos:CXR34_02760

61. Glucose 6-Phosphate Dehydrogenase (G6P-A) (rxn35355_c), EC 1.1.1.49
   NADP + 6-O-phosphonato-alpha-D-glucopyranose <=> NADPH + H+ + 6-phospho-D-glucono-1-5-lactone  (cytosol)
   Genes: mhos:CXR34_11455 or mhos:CXR34_12655

62. Acylphosphatase (rxn34191_c), EC 3.6.1.7
   H2O + 1,3-Bisphospho-D-glycerate => Phosphate + H+ + 3-Phosphoglycerate  (cytosol)
   Genes: mhos:CXR34_04740

63. Protein N6 Octanoyl Lysine Sulfur Sulfurtransferase (rxn31528_c)
   2 S + S-Adenosyl-L-methionine + Protein N6-(octanoyl)lysine <=> Protein N6-(lipoyl)lysine + L-Methionine + H+ + 5'-Deoxyadenosine  (cytosol)
   Genes: mhos:CXR34_09470

64. R05617_c (rxn31476_c)
   14 Farnesylfarnesylgeraniol + 37 1-4-Dihydroxy-2-naphthoate <=> 27 CO2 + 14 PPi + 135 H+ + 47 2dmmq7  (cytosol)
   Genes: mhos:CXR34_03960

65. Os03g0599800 protein (rxn21936_c), EC 5.4.99.30
   UDP-L-arabinofuranose <=> UDP-L-arabinose  (cytosol)
   Genes: mhos:CXR34_13735

66. Fructokinase (rxn33497_c), EC 2.7.1.1, 2.7.1.4
   ATP + D-Fructose <=> ADP + H+ + D-fructose-6-phosphate  (cytosol)
   Genes: mhos:CXR34_15165

67. GDP-mannose:D-Glc-beta-(1->4)-Glc-alpha-1-diphospho-ditrans,octacis-undecaprenol 3-alpha-mannosyltransferase (rxn16581_c), EC 2.4.1.252
   D-Glc-beta-(1->4)-Glc-alpha-1-diphospho-ditrans,octacis-undecaprenol + GDP-mannose <=> D-Man-alpha-(1->3)-D-Glc-beta-(1->4)-D-Glc-alpha-1-diphospho-ditrans,octacis-undecaprenol + GDP  (cytosol)
   Genes: rlu:RLEG12_30545

68. 4-(phosphonooxy)threonine:NAD oxidoreductase (rxn11663_c), EC 1.1.1.262
   NAD + 4-(Phosphonooxy)-threonine => NADH + CO2 + 3-Amino-2-oxopropyl phosphate  (cytosol)
   Genes: rhj:HZY79_12550

69. Atp:L-Selenomethione S-Adenosyltransferase (rxn03264_c), EC 2.5.1.6
   H2O + ATP + Selenomethionine <=> Se-Adenosylselenomethionine + Phosphate + PPi + H+  (cytosol)
   Genes: mhos:CXR34_10955

70. ATP:N-acetyl-D-glucosamine 1-phosphotransferase (rxn15882_c), EC 2.7.1.162
   ATP + N-Acetyl-beta-D-glucosamine <=> 2-acetamido-2-deoxy-1-O-phosphonato-alpha-D-glucopyranose + ADP + H+  (cytosol)
   Genes: mro:MROS_1678

71. ferreirin:NADP+ oxidoreductase (rxn04418_c), EC 1.3.1.45
   Dehydroferreirin + NADPH + 2 H+ <=> Ferreirin + NADP  (cytosol)
   Genes: mhos:CXR34_12325

72. diacylglycerol kinase (n-C16:0) (rxn34879_c), EC 2.7.1.107
   1,2-Diacyl-sn-glycerol dihexadecanoyl + ATP <=> ADP + 1,2-dihexadecanoyl-sn-glycerol 3-phosphate  (cytosol)

73. CDP-diacylglycerol synthetase (n-C16:0) (rxn08309_c), EC 2.7.7.41
   CTP + 1,2-dihexadecanoyl-sn-glycerol 3-phosphate <=> PPi + H+ + CDP-1,2-dihexadecanoylglycerol  (cytosol)

74. myristoyl-UDP-glucosyltransferase (monoglucosyl) (rxn10281_c)
   1,2-Diacyl-sn-glycerol ditetradecanoyl + UDP-glucose <=> Monoglucosyl-1,2 dimyristoylglycerol + UDP  (cytosol)

75. myristoyl-UDP-glucosyltransferase (diglucosyl) (rxn10272_c)
   UDP-glucose + Monoglucosyl-1,2 dimyristoylglycerol <=> UDP + Diglucosyl-1,2 dimyristoylglycerol  (cytosol)

76. Sodium Pump (rxn18910_c), EC 3.6.3.9, 7.2.2.l
   2 K+ [extracellular] + H2O [extracellular] + ATP [cytosol] + 3 Na+ [extracellular] <=> 2 K+ [cytosol] + 3 Na+ [cytosol] + ADP [cytosol] + Phosphate [cytosol] + H+ [cytosol]

77. RNA transcription (rna_rxn)
   0.5 CTP + 0.5 UTP + 2 ATP + 0.5 GTP + H2O => RNA transcription + 2 ADP + 2 Phosphate + PPi  (cytosol)

78. mevalonate kinase (utp) (rxn09614_c)
   Mevalonic acid + UTP <=> UDP + H+ + 5-phosphomevalonate  (cytosol)

79. alcohol dehydrogenase [NAD(P)+] (rxn36080_c), EC 1.1.1.71
   NADP + Fenchyl alcohol <=> NADPH + H+ + Geranial  (cytosol)

80. Aldehyde Dehydrogenase [Nad(P)+] (rxn36506_c), EC 1.2.1.5
   Geranial + H2O + NADP + 2 H+ <=> Decanoate + NADPH  (cytosol)

81. Teichoic acid biosynthesis (teichoicacid_rxn)
   N-Acetyl-beta-D-mannosaminyl-1,4-N-acetyl-D- glucosaminyldiphosphoundecaprenol + CDPglycerol => CMP + Teichoic acid  (cytosol)

82. Gram positive cell wall biosynthesis (GmPos_cellwall)
   0.05 Teichoic acid + 1.5 generic peptidoglycan (mass) => Cell Wall polymer  (cytosol)

83. palmitoyl-UDP-glucosyltransferase (monoglucosyl) (rxn10280_c)
   UDP-glucose + 1,2-Diacyl-sn-glycerol dihexadecanoyl <=> UDP + Monoglucosyl-1,2 dipalmitoylglycerol  (cytosol)

84. palmitoyl-UDP-glucosyltransferase (diglucosyl) (rxn10271_c)
   UDP-glucose + Monoglucosyl-1,2 dipalmitoylglycerol <=> UDP + Diglucosyl-1,2 dipalmitoylglycerol  (cytosol)

85. DNA replication (dna_rxn)
   dATP + 0.5 dCTP + TTP + 0.5 dGTP + 4 ATP + H2O => DNA replication + 4 ADP + 4 Phosphate + PPi  (cytosol)

86. Peptidoglycan synthesis (peptidoglycan_rxn)
   Undecaprenyl-diphospho-N-acetylmuramoyl-(N-acetylglucosamine)-L-alanyl-gamma-D-glutamyl-L-lysyl-D-alanyl-D-alanine + Undecaprenyl-diphospho-N-acetylmuramoyl--N-acetylglucosamine-L-ala-D-glu-meso-2-6-diaminopimeloyl-D-ala-D-ala + 4 ATP + H2O => generic peptidoglycan (mass) + Bactoprenyl diphosphate + 0.5 D-Alanine + 4 ADP + 4 Phosphate  (cytosol)

87. rxn40643_c, EC 1.14.14.47
   3 Reduced-flavodoxins + 4 O2 + 2 L-Arginine + 4 H+ <=> 2 NO + 3 Oxidized-flavodoxins + 4 H2O + 2 Citrulline  (cytosol)

88. acetyl-CoA:phosphinothricin N-acetyltransferase (rxn15875_c), EC 2.3.1.183
   L-2-Amino-4-(hydroxymethylphosphinyl)butanoate + Acetyl-CoA <=> N-Acetylphinothricin + CoA + H+  (cytosol)
   Genes: svc:STVA_27230 or pmob:HG718_07830

89. Hydrogen-sulfide:ferredoxin oxidoreductase (rxn35488_c), EC 1.8.7.1
   7 H+ + Selenite + 6 Reducedferredoxin <=> 3 H2O + Selenide + 6 Oxidizedferredoxin  (cytosol)
   Genes: agm:DCE93_10130

90. Hydrogen selenide:NADP+ oxidoreductase (rxn06418_c), EC 1.8.1.2
   3 H2O + 3 NADPH + Selenide <=> 3 NADP + 10 H+ + Selenite  (cytosol)

91. Zeta Carotene Hydrogen Donor Oxygen Oxidoreductase (rxn31452_c)
   Neurosporene + H2 => zeta-Carotene  (cytosol)
   Genes: cum:NI26_02485 or aau:AAur_0318

92. Phenylacetyl-CoA oxygenase/reductase (rxn12776_c)
   O2 + Phenylacetyl-CoA + H2 <=> 1,2-Dihydroxy-1,2-dihydrophenylacetyl-CoA  (cytosol)

93. 1,2-Dihydroxy-1,2-dihydrophenylacetyl-CoA Hydratase/Isomerase/Ketothiolase complex (rxn12772_c)
   1,2-Dihydroxy-1,2-dihydrophenylacetyl-CoA + 2 H2O + CoA <=> Acetyl-CoA + H+ + (3S)-3-Hydroxyadipyl-CoA + H2  (cytosol)

94. Fatty acid oxidation (octadecanoate) (rxn10106_c)
   8 NADH + PPi + AMP + 9 Acetyl-CoA + 9 H+ + 8 FADH2 => 8 H2O + ATP + 8 NAD + 9 CoA + 8 FAD + ocdca  (cytosol)

95. Cofactor Pool (cofactor_rxn)
   0.005 BIOT + 0.005 PAN + 0.005 Pyridoxol + 0.005 Folate + 0.005 Nicotinamide + 0.005 ABEE + 0.005 Riboflavin + 0.005 Thiamin + 0.005 Co2+ + 0.005 Mn2+ + 0.005 Mg + 0.005 Na+ + 0.005 Ca2+ + 0.005 Fe2+ + 0.005 K+ + 0.005 Cl- + 0.005 Acetyl-CoA + 0.0005 CoA + 0.0005 FAD + 0.005 NAD + 0.005 NADH + 0.005 NADP + 0.005 NADPH + 0.005 ATP + 0.005 ADP + 0.5 Phosphate + 0.005 PPi + 0.005 GTP + 0.005 GDP => Cofactor Pool  (cytosol)

96. Fatty acid oxidation (n-C16:0) (rxn10104_c)
   7 NADH + PPi + AMP + 8 Acetyl-CoA + 8 H+ + 7 FADH2 => 7 H2O + ATP + 7 NAD + 8 CoA + 7 FAD + Palmitate  (cytosol)